Organism: Litomosoides sigmodontis. Proteins placed by automatic annotation (unreviewed entries).

Member: 2-methoxy-6-polyprenyl-1,4-benzoquinol methylase (EC 2.1.1.201). Genes: NLS_LOCUS7147 (A0A3P6U2U2)
  a 2-methoxy-6-(all-trans-polyprenyl)benzene-1,4-diol + S-adenosyl-L-methionine = a 5-methoxy-2-methyl-3-(all-trans-polyprenyl)benzene-1,4-diol + S-adenosyl-L-homocysteine + H(+) [RHEA:28286]
Member: 3-demethylubiquinol 3-O-methyltransferase (EC 2.1.1.64); polyprenyldihydroxybenzoate methyltransferase (EC 2.1.1.114). Genes: NLS_LOCUS6870 (A0A3P6V3Q3)
  a 3-demethylubiquinol + S-adenosyl-L-methionine = a ubiquinol + S-adenosyl-L-homocysteine + H(+) [RHEA:44380]
  a 3-demethylubiquinone + S-adenosyl-L-methionine = a ubiquinone + S-adenosyl-L-homocysteine [RHEA:81215]
  a 3,4-dihydroxy-5-(all-trans-polyprenyl)benzoate + S-adenosyl-L-methionine = a 4-hydroxy-3-methoxy-5-(all-trans-polyprenyl)benzoate + S-adenosyl-L-homocysteine + H(+) [RHEA:44452]
Member: 3-demethoxyubiquinol 3-hydroxylase (EC 1.14.99.60). Genes: NLS_LOCUS8572 (A0A3P6TS80)
  a 5-methoxy-2-methyl-3-(all-trans-polyprenyl)benzene-1,4-diol + AH2 + O2 = a 3-demethylubiquinol + A + H2O [RHEA:50908]
Member: 4-hydroxy-3-methoxy-5-polyprenylbenzoate decarboxylase (EC 4.1.1.130). Genes: NLS_LOCUS4277 (A0A3P6TID4)
  a 4-hydroxy-3-methoxy-5-(all-trans-polyprenyl)benzoate + H(+) = a 2-methoxy-6-(all-trans-polyprenyl)phenol + CO2 [RHEA:81179]
Member: 2-methoxy-6-polyprenylphenol 4-hydroxylase (EC 1.14.15.46); 4-hydroxy-3-polyprenylbenzoate 5-hydroxylase (EC 1.14.15.45). Genes: NLS_LOCUS7845 (A0A3P6V9F4)
  a 2-methoxy-6-(all-trans-polyprenyl)phenol + 2 reduced [2Fe-2S]-[ferredoxin] + O2 + 2 H(+) = a 2-methoxy-6-(all-trans-polyprenyl)benzene-1,4-diol + 2 oxidized [2Fe-2S]-[ferredoxin] + H2O [RHEA:81183]
  a 4-hydroxy-3-(all-trans-polyprenyl)benzoate + 2 reduced [2Fe-2S]-[ferredoxin] + O2 + 2 H(+) = a 3,4-dihydroxy-5-(all-trans-polyprenyl)benzoate + 2 oxidized [2Fe-2S]-[ferredoxin] + H2O [RHEA:81195]

Pathway: ubiquinone biosynthesis (cofactor biosynthesis) in Litomosoides sigmodontis.
